Galactose metabolism in Echinicola vietnamensis DSM 17526

Class: Carbohydrate metabolism. Proteins placed by automatic annotation (unreviewed entries).

Member: galactokinase (EC 2.7.1.6). Genes: galK (Echvi_0696, L0FVC2)
  alpha-D-galactose + ATP = alpha-D-galactose 1-phosphate + ADP + H(+) [RHEA:13553]
Member: UDP-glucose--hexose-1-phosphate uridylyltransferase (EC 2.7.7.12). Genes: Echvi_0695 (L0FUJ3)
  alpha-D-galactose 1-phosphate + UDP-alpha-D-glucose = alpha-D-glucose 1-phosphate + UDP-alpha-D-galactose [RHEA:13989]
Member: UDP-glucose 4-epimerase (EC 5.1.3.2). Genes: Echvi_1472 (L0FXG3)
  UDP-alpha-D-glucose = UDP-alpha-D-galactose [RHEA:22168]
